L-homocysteine biosynthesis in Sulfuriroseicoccus oceanibius

Class: Amino-acid biosynthesis. Proteins placed by automatic annotation (unreviewed entries).

Sub-pathway: L-homocysteine from S-adenosyl-L-homocysteine
Step 1 of 1: adenosylhomocysteinase (EC 3.13.2.1). Genes: ahcY (G3M56_004740, A0A6B3LB63)
  S-adenosyl-L-homocysteine + H2O = L-homocysteine + adenosine [RHEA:21708]
